Organism: Arenimonas fontis. Proteins placed by automatic annotation (unreviewed entries).

Sub-pathway: L-alanine and anthranilate from L-kynurenine
Step 1 of 1: kynureninase (EC 3.7.1.3). Genes: kynU (F0415_00935, A0A5B2ZDK1)
  L-kynurenine + H2O = anthranilate + L-alanine + H(+) [RHEA:16813]
  3-hydroxy-L-kynurenine + H2O = 3-hydroxyanthranilate + L-alanine + H(+) [RHEA:25143]

Pathway: L-kynurenine degradation (amino-acid degradation) in Arenimonas fontis.
